TRNA-queuosine biosynthesis in Corynebacterium glyciniphilum AJ 3170

Class: tRNA modification. Proteins placed by automatic annotation (unreviewed entries).

Member: tRNA-guanosine(34) preQ1 transglycosylase (EC 2.4.2.29). Genes: tgt (CGLY_02345, X5DQH7)
  7-aminomethyl-7-carbaguanine + guanosine(34) in tRNA = 7-aminomethyl-7-carbaguanosine(34) in tRNA + guanine [RHEA:24104]
